Organism: Actinidia chinensis
Source: MapMan bin assignment (PLAZA 5.0)

Genes assigned to this bin (2):
- Actinidia09301
- Actinidia39201

MapMan bin: Chromatin organisation > nucleosome remodeling > INO80 chromatin remodeling complex > ATPase component Ino80
Identifier: 12.4.3.1
Parent bin: Chromatin organisation > nucleosome remodeling > INO80 chromatin remodeling complex
